# Galactose metabolism - Olsenella uli
KEGG pathway ols00052
Organism: Olsenella uli (Prokaryotes > Bacteria > Actinomycetota > Olsenella)
Derived from the reference map by orthology, which does not show that the pathway is active here.
Class: Metabolism > Carbohydrate metabolism

UDP-Galf biosynthesis, UDP-Glc => UDP-Galf (module M01004, complete in this genome)
1) UDP-glucose <=> UDP-alpha-D-galactose (R00291, EC 5.1.3.2). Catalysed by UDP-glucose 4-epimerase: Olsu_1561.
2) UDP-alpha-D-galactose <=> UDP-alpha-D-galactofuranose (R00505, EC 5.4.99.9). Catalysed by UDP-galactopyranose mutase: Olsu_0828.

Further reactions
  D-Galactose <=> alpha-D-Galactose (R10619, EC 5.1.3.3). Catalysed by aldose 1-epimerase: Olsu_1549.
  D-Galactonate => 2-Dehydro-3-deoxy-D-galactonate. D-Galactonate <=> 2-Dehydro-3-deoxy-D-galactonate + H2O (R03033, EC 4.2.1.6). Catalysed by galactonate dehydratase: Olsu_0015.
  D-Tagatose 6-phosphate <=> D-Tagatose 1,6-bisphosphate. D-Tagatose 6-phosphate + ATP <=> D-Tagatose 1,6-bisphosphate + ADP (R03236, EC 2.7.1.11). Catalysed by ATP-dependent phosphofructokinase / diphosphate-dependent phosphofructokinase: Olsu_0493, Olsu_1178.
  D-Tagatose 1,6-bisphosphate <=> Glycerone phosphate + D-Glyceraldehyde 3-phosphate (R01069, EC 4.1.2.40). Catalysed by tagatose 1,6-diphosphate aldolase GatY/KbaY: Olsu_0404, Olsu_0537.
  Galactitol => Galactitol 1-phosphate. Galactitol + Protein N(pi)-phospho-L-histidine <=> Galactitol 1-phosphate + Protein histidine (R05570, EC 2.7.1.200). Catalysed by galactitol PTS system EIIA component: Olsu_0113, Olsu_0395, Olsu_1689; galactitol PTS system EIIB component: Olsu_0108, Olsu_0396, Olsu_0405, Olsu_0013, Olsu_1696; galactitol PTS system EIIC component: Olsu_0397, Olsu_0406, Olsu_0109.
  alpha-D-Glucose <=> alpha-D-Glucose 6-phosphate. ATP + alpha-D-Glucose <=> ADP + alpha-D-Glucose 6-phosphate (R01786, EC 2.7.1.2). Catalysed by glucokinase: Olsu_0533, Olsu_1281.
  Sucrose => D-Glucose + D-Fructose. Sucrose + H2O <=> D-Fructose + D-Glucose (R00801, EC 3.2.1.26). Catalysed by beta-fructofuranosidase: Olsu_0437, Olsu_1393, Olsu_0433, Olsu_0666.
  Raffinose => Melibiose. Raffinose + H2O <=> Melibiose + D-Fructose (R02410, EC 3.2.1.26). Catalysed by beta-fructofuranosidase: Olsu_0437, Olsu_1393, Olsu_0433, Olsu_0666.
  Stachyose => D-Gal alpha 1->6D-Gal alpha 1->6D-Glucose. Stachyose + H2O <=> D-Gal alpha 1->6D-Gal alpha 1->6D-Glucose + D-Fructose (R03635, EC 3.2.1.26). Catalysed by beta-fructofuranosidase: Olsu_0437, Olsu_1393, Olsu_0433, Olsu_0666.
  D-Glucose 1-phosphate <=> UDP-glucose. UTP + D-Glucose 1-phosphate <=> Diphosphate + UDP-glucose (R00289, EC 2.7.7.9). Catalysed by UTP--glucose-1-phosphate uridylyltransferase: Olsu_0142.
  D-Glucose 1-phosphate <=> alpha-D-Glucose 6-phosphate (R00959, EC 5.4.2.2). Catalysed by phosphoglucomutase: Olsu_0579.
  N-Acetyl-D-galactosamine => N-Acetyl-D-galactosamine 6-phosphate. N-Acetyl-D-galactosamine + Protein N(pi)-phospho-L-histidine <=> N-Acetyl-D-galactosamine 6-phosphate + Protein histidine (R08366, EC 2.7.1.-). Catalysed by N-acetylgalactosamine PTS system EIIA component: Olsu_0650.
  D-Galactosamine => D-Galactosamine 6-phosphate. D-Galactosamine + Protein N(pi)-phospho-L-histidine <=> D-Galactosamine 6-phosphate + Protein histidine (R08367, EC 2.7.1.-). Catalysed by N-acetylgalactosamine PTS system EIIA component: Olsu_0650.

Modules complete in this genome
  UDP-Galf biosynthesis, UDP-Glc => UDP-Galf (M01004)
